Organism: Lepidothrix coronata. Proteins placed by automatic annotation (unreviewed entries).

Member: aminocarboxymuconate-semialdehyde decarboxylase (EC 4.1.1.45). Genes: ACMSD (A0A6J0IYT4), LOC108510445 (A0A6J0J9P7)
  (2Z,4Z)-2-amino-3-carboxymuconate 6-semialdehyde + H(+) = 2-aminomuconate 6-semialdehyde + CO2 [RHEA:16557]

Pathway: quinolate metabolism (secondary metabolite metabolism) in Lepidothrix coronata.
